Pathway: Cysteine and methionine metabolism - Streptomyces huasconensis
KEGG pathway shk00270
Organism: Streptomyces huasconensis (Prokaryotes > Bacteria > Actinomycetota > Streptomyces)
The steps and any description are KEGG's general ones. This genome's genes are matched to them by orthology.
Class: Metabolism > Amino acid metabolism

Methionine degradation (module M00035, complete in this genome):
Step 1: L-Methionine => S-Adenosyl-L-methionine. Orthophosphate + Diphosphate + S-Adenosyl-L-methionine <=> ATP + L-Methionine + H2O (R00177, EC 2.5.1.6). Catalysed by S-adenosylmethionine synthetase: metK (J2N69_05405).
Step 2: S-Adenosyl-L-methionine => S-Adenosyl-L-homocysteine. S-Adenosyl-L-methionine + DNA cytosine <=> S-Adenosyl-L-homocysteine + 5-Methylcytosine in DNA (R04858, EC 2.1.1.37). Catalysed by DNA (cytosine-5)-methyltransferase 1: J2N69_11120, dcm (J2N69_13125).
Step 3: S-Adenosyl-L-homocysteine => L-Homocysteine. S-Adenosyl-L-homocysteine + H2O <=> Adenosine + L-Homocysteine (R00192, EC 3.13.2.1). Catalysed by adenosylhomocysteinase: ahcY (J2N69_13995).
Step 4: L-Serine + L-Homocysteine => L-Cystathionine. L-Serine + L-Homocysteine <=> L-Cystathionine + H2O (R01290, EC 4.2.1.22). Catalysed by cystathionine beta-synthase: J2N69_14330.

Methionine salvage pathway (module M00034, partly present):
Step 1: L-Methionine => S-Adenosyl-L-methionine. Reaction R00177 (metK), as in step 1 of module M00035.
Step 2: S-Adenosyl-L-methionine => S-Adenosylmethioninamine. Reaction R00178. No gene is listed for this step.
Step 3: S-Adenosylmethioninamine => 5'-Methylthioadenosine. S-Adenosylmethioninamine + Putrescine <=> 5'-Methylthioadenosine + Spermidine (R01920, EC 2.5.1.16). Catalysed by spermidine synthase: J2N69_19565.
Step 4: 5'-Methylthioadenosine => 5-Methylthio-D-ribose. Reaction R01401. No gene is listed for this step.
Step 5: 5-Methylthio-D-ribose => S-Methyl-5-thio-D-ribose 1-phosphate. Reaction R04143. No gene is listed for this step.
  Alternative to steps 4-5: 5'-Methylthioadenosine => S-Methyl-5-thio-D-ribose 1-phosphate. 5'-Methylthioadenosine + Orthophosphate <=> Adenine + S-Methyl-5-thio-D-ribose 1-phosphate (R01402, EC 2.4.2.28). Catalysed by 5'-methylthioadenosine phosphorylase: J2N69_14920; purine-nucleoside/S-methyl-5'-thioadenosine phosphorylase / adenosine deaminase: pgeF (J2N69_08905).
Step 6: S-Methyl-5-thio-D-ribose 1-phosphate <=> S-Methyl-5-thio-D-ribulose 1-phosphate (R04420, EC 5.3.1.23). Catalysed by methylthioribose-1-phosphate isomerase: mtnA (J2N69_06445), mtnA (J2N69_13935).
Step 7: S-Methyl-5-thio-D-ribulose 1-phosphate => 2,3-Diketo-5-methylthiopentyl-1-phosphate. S-Methyl-5-thio-D-ribulose 1-phosphate <=> 2,3-Diketo-5-methylthiopentyl-1-phosphate + H2O (R07392, EC 4.2.1.109). Catalysed by methylthioribulose-1-phosphate dehydratase: mtnB (J2N69_06440).
Step 8: 2,3-Diketo-5-methylthiopentyl-1-phosphate => 2-Hydroxy-3-keto-5-methylthiopentenyl-1-phosphate. Reaction R07393. No gene is listed for this step.
Step 9: 2-Hydroxy-3-keto-5-methylthiopentenyl-1-phosphate => 1,2-Dihydroxy-5-(methylthio)pent-1-en-3-one. Reaction R07394. No gene is listed for this step.
  Alternative to steps 8-9: 2,3-Diketo-5-methylthiopentyl-1-phosphate => 1,2-Dihydroxy-5-(methylthio)pent-1-en-3-one. 2,3-Diketo-5-methylthiopentyl-1-phosphate + H2O <=> 1,2-Dihydroxy-5-(methylthio)pent-1-en-3-one + Orthophosphate (R07395, EC 3.1.3.77). Catalysed by enolase-phosphatase E1: mtnC (J2N69_06435).
Step 10: 1,2-Dihydroxy-5-(methylthio)pent-1-en-3-one => 4-Methylthio-2-oxobutanoic acid. 1,2-Dihydroxy-5-(methylthio)pent-1-en-3-one + Oxygen <=> 4-Methylthio-2-oxobutanoic acid + Formate (R07364, EC 1.13.11.54). Catalysed by 1,2-dihydroxy-3-keto-5-methylthiopentene dioxygenase: J2N69_06430.
Step 11: 4-Methylthio-2-oxobutanoic acid => L-Methionine. Reaction R07396 or R12507. No gene is listed for this step.

Methionine biosynthesis, aspartate => homoserine => methionine (module M00017, partly present):
Step 1: L-Aspartate => 4-Phospho-L-aspartate. ATP + L-Aspartate <=> ADP + 4-Phospho-L-aspartate (R00480, EC 2.7.2.4). Catalysed by aspartate kinase: J2N69_19775.
Step 2: 4-Phospho-L-aspartate => L-Aspartate 4-semialdehyde. L-Aspartate 4-semialdehyde + Orthophosphate + NADP+ <=> 4-Phospho-L-aspartate + NADPH + H+ (R02291, EC 1.2.1.11). Catalysed by aspartate-semialdehyde dehydrogenase: J2N69_12175, J2N69_19780.
Step 3: L-Aspartate 4-semialdehyde <=> L-Homoserine. L-Homoserine + NAD+ <=> L-Aspartate 4-semialdehyde + NADH + H+ (R01773, EC 1.1.1.3). Catalysed by homoserine dehydrogenase: J2N69_25385. Alternatively: L-Homoserine + NADP+ <=> L-Aspartate 4-semialdehyde + NADPH + H+ (R01775, EC 1.1.1.3). Catalysed by homoserine dehydrogenase: J2N69_25385.
Step 4: L-Homoserine <=> O-Succinyl-L-homoserine. Reaction R01777. No gene is listed for this step.
Step 5: O-Succinyl-L-homoserine => L-Cystathionine. O-Succinyl-L-homoserine + L-Cysteine <=> L-Cystathionine + Succinate (R03260, EC 2.5.1.48). Catalysed by cystathionine gamma-synthase: J2N69_23330.
Step 6: From the product of step 3: L-Homoserine => O-Phospho-L-homoserine. ATP + L-Homoserine <=> ADP + O-Phospho-L-homoserine (R01771, EC 2.7.1.39). Catalysed by homoserine kinase: thrB (J2N69_25395).
Step 7: O-Phospho-L-homoserine => L-Cystathionine. Reaction R13363. No gene is listed for this step.
Step 8: L-Cystathionine => L-Homocysteine. Reaction R01286. No gene is listed for this step.
Step 9: L-Homocysteine => L-Methionine. 5-Methyltetrahydrofolate + L-Homocysteine <=> Tetrahydrofolate + L-Methionine (R00946, EC 2.1.1.13). Catalysed by 5-methyltetrahydrofolate--homocysteine methyltransferase: metH (J2N69_06405).

Further reactions:
  L-Cystathionine <=> L-Cysteine. L-Cystathionine + H2O <=> L-Cysteine + Ammonia + 2-Oxobutanoate (R01001, EC 4.4.1.1). Catalysed by cystathionine gamma-lyase: J2N69_18345.
  O-Acetyl-L-serine + Hydrogen sulfide => L-Cysteine. O-Acetyl-L-serine + Hydrogen sulfide <=> L-Cysteine + Acetate (R00897, EC 2.5.1.47). Catalysed by cysteine synthase: J2N69_31615, J2N69_00195, J2N69_03955.
  L-Methionine => Methanethiol. L-Methionine + H2O <=> Methanethiol + Ammonia + 2-Oxobutanoate (R00654, EC 4.4.1.11). Catalysed by methionine-gamma-lyase: J2N69_02180.
  5'-Methylthioadenosine => 5'-S-Methyl-5'-thioinosine. 5'-Methylthioadenosine + H2O <=> 5'-S-Methyl-5'-thioinosine + Ammonia (R09660, EC 3.5.4.31). Catalysed by 5-methylthioadenosine/S-adenosylhomocysteine deaminase: J2N69_08305, J2N69_06475.
  1,2-Dihydroxy-5-(methylthio)pent-1-en-3-one => 3-(Methylthio)propanoate. 1,2-Dihydroxy-5-(methylthio)pent-1-en-3-one + Oxygen <=> 3-(Methylthio)propanoate + Formate + CO (R07363, EC 1.13.11.53). Catalysed by 1,2-dihydroxy-3-keto-5-methylthiopentene dioxygenase: J2N69_06430.
  L-Homocysteine => L-Methionine. S-Methyl-L-methionine + L-Homocysteine <=> 2 L-Methionine (R11063, EC 2.1.1.10). Catalysed by homocysteine S-methyltransferase: mmuM (J2N69_04400).
  S-Inosyl-L-homocysteine => S-Adenosyl-L-homocysteine. S-Adenosyl-L-homocysteine + H2O <=> S-Inosyl-L-homocysteine + Ammonia (R00193, EC 3.5.4.28). Catalysed by 5-methylthioadenosine/S-adenosylhomocysteine deaminase: J2N69_08305, J2N69_06475.
  O-Acetyl-L-homoserine => L-Homocysteine. O-Acetyl-L-homoserine + Thiosulfate + Thioredoxin + H+ <=> L-Homocysteine + Sulfite + Thioredoxin disulfide + Acetate (R02026). Catalysed by cystathionine gamma-synthase: J2N69_23330.
  O-Acetyl-L-homoserine => L-Cystathionine. O-Acetyl-L-homoserine + L-Cysteine <=> L-Cystathionine + Acetate (R03217, EC 2.5.1.48). Catalysed by cystathionine gamma-synthase: J2N69_23330.
  O-Succinyl-L-homoserine => 2-Oxobutanoate. O-Succinyl-L-homoserine + H2O <=> 2-Oxobutanoate + Succinate + Ammonia (R00999, EC 2.5.1.48). Catalysed by cystathionine gamma-synthase: J2N69_23330.
  2-Oxobutanoate <=> (S)-2-Aminobutanoate. (S)-2-Aminobutanoate + 2-Oxoglutarate <=> 2-Oxobutanoate + L-Glutamate (R10991, EC 2.6.1.42). Catalysed by branched-chain amino acid aminotransferase: J2N69_26350, J2N69_05760.
  (S)-2-Aminobutanoate => gamma-L-Glutamyl-L-2-aminobutyrate. ATP + L-Glutamate + (S)-2-Aminobutanoate <=> ADP + Orthophosphate + gamma-L-Glutamyl-L-2-aminobutyrate (R10993, EC 6.3.2.2). Catalysed by glutamate---cysteine ligase: egtA (J2N69_33985).
  O-Succinyl-L-homoserine => L-Homocysteine. O-Succinyl-L-homoserine + Hydrogen sulfide <=> L-Homocysteine + Succinate (R01288, EC 2.5.1.48). Catalysed by cystathionine gamma-synthase: J2N69_23330.
  L-Cysteine <=> Pyruvate. L-Cysteine + H2O <=> Hydrogen sulfide + Pyruvate + Ammonia (R00782, EC 4.4.1.1). Catalysed by cystathionine gamma-lyase: J2N69_18345.
  3-Sulfino-L-alanine => 3-Sulfinylpyruvate. 3-Sulfino-L-alanine + 2-Oxoglutarate <=> 3-Sulfinylpyruvate + L-Glutamate (R02619, EC 2.6.1.1). Catalysed by aspartate aminotransferase: J2N69_21920.
  Mercaptopyruvate => Pyruvate. Mercaptopyruvate + Thioredoxin <=> Hydrogen sulfide + Pyruvate + Thioredoxin disulfide (R03105, EC 2.8.1.2). Catalysed by thiosulfate/3-mercaptopyruvate sulfurtransferase: J2N69_27950, J2N69_17155.
  L-Cysteine <=> Mercaptopyruvate. L-Cysteine + 2-Oxoglutarate <=> Mercaptopyruvate + Glutamate (R00896, EC 2.6.1.1). Catalysed by aspartate aminotransferase: J2N69_21920.
  L-Cysteate <=> 3-Sulfopyruvate. L-Cysteate + 2-Oxoglutarate <=> 3-Sulfopyruvate + L-Glutamate (R02433, EC 2.6.1.1). Catalysed by aspartate aminotransferase: J2N69_21920.
  L-Cystine => Thiocysteine. L-Cystine + H2O <=> Pyruvate + Ammonia + Thiocysteine (R02408, EC 4.4.1.1). Catalysed by cystathionine gamma-lyase: J2N69_18345.
  L-Serine => Dehydroalanine. L-Serine <=> Dehydroalanine + H2O (R00590, EC 4.3.1.17). Catalysed by L-serine dehydratase: J2N69_26030.
  O-Phospho-L-serine <=> 3-Phosphonooxypyruvate. O-Phospho-L-serine + 2-Oxoglutarate <=> 3-Phosphonooxypyruvate + L-Glutamate (R04173, EC 2.6.1.52). Catalysed by phosphoserine aminotransferase: serC (J2N69_15880).
  3-Phosphonooxypyruvate <=> 3-Phospho-D-glycerate. 3-Phospho-D-glycerate + NAD+ <=> 3-Phosphonooxypyruvate + NADH + H+ (R01513, EC 1.1.1.95). Catalysed by D-3-phosphoglycerate dehydrogenase / 2-oxoglutarate reductase: serA (J2N69_26280).
  O-Phospho-L-serine => L-Cysteine. O-Phospho-L-serine + Hydrogen sulfide <=> L-Cysteine + Orthophosphate (R07274, EC 2.5.1.47). Catalysed by cysteine synthase: J2N69_31615, J2N69_00195, J2N69_03955.
  1-Aminocyclopropane-1-carboxylate => 2-Oxobutanoate. 1-Aminocyclopropane-1-carboxylate + H2O <=> 2-Oxobutanoate + Ammonia (R00997, EC 3.5.99.7). Catalysed by 1-aminocyclopropane-1-carboxylate deaminase: J2N69_24910.
  (2R)-3-Sulfolactate <=> 3-Sulfopyruvate. (2R)-3-Sulfolactate + NAD+ <=> 3-Sulfopyruvate + NADH + H+ (R07136, EC 1.1.1.37). Catalysed by malate dehydrogenase: J2N69_22605.

Modules complete in this genome:
  Methionine degradation (M00035)
  Cysteine biosynthesis, homocysteine + serine => cysteine (M00338)
